Fatty acid and lipid metabolism

Organism: Vigna radiata
Source: Plant Reactome R-VRA-3906998; GO: lipid metabolic process (GO:0006629)

Inferred computationally, by protein orthology, from the curated rice pathway; names of forms and residue numbers follow that pathway's proteins.

Part of: Metabolism and regulation
Contains the pathways:
- Choline biosynthesis I (followed by: Choline biosynthesis III)
- Choline biosynthesis III
- Acyl-CoA synthetase pathway
- Cholesterol biosynthesis I
- Cholesterol biosynthesis II (via 24,25-dihydrolanosterol)
- Cholesterol biosynthesis III (via desmosterol)
- Glycolipid desaturation
- Lipid-A-precursor biosynthesis
- Cardiolipin biosynthesis
- Phospholipid biosynthesis I
- Sphingolipid metabolism

Genes (sub-pathways included) (70): LOC106752831, LOC106752833, LOC106753646, LOC106753842, LOC106754772, LOC106755866, LOC106756236, LOC106757695, LOC106757858, LOC106757958, LOC106758646, LOC106759364, LOC106759382, LOC106760877, LOC106761337, LOC106762197, LOC106762409, LOC106762543, LOC106762984, LOC106764066, LOC106764461, LOC106764867, LOC106764903, LOC106764983, LOC106765282, LOC106765284, LOC106765285, LOC106766761, LOC106766905, LOC106767204, LOC106767415, LOC106769001, LOC106769469, LOC106770720, LOC106770974, LOC106770976, LOC106771134, LOC106771256, LOC106772113, LOC106772188, LOC106772369, LOC106772408, LOC106772597, LOC106772704, LOC106773900, LOC106774102, LOC106774181, LOC106774410, LOC106775023, LOC106775123, LOC106775237, LOC106775841, LOC106776020, LOC106776129, LOC106776175, LOC106776327, LOC106776423, LOC106776466, LOC106777666, LOC106777818, LOC106778037, LOC106778076, LOC106778244, LOC106779941, LOC106779982, LOC106780423, Vradi02g00670, Vradi08g18230, Vradi09g09660, Vradi10g08280